Pathway: Fatty acid biosynthesis - Aspergillus fischeri
KEGG pathway nfi00061
Organism: Aspergillus fischeri (Eukaryotes > Fungi > Ascomycetes > Eurotiomycetes)
Derived from the reference map by orthology, which does not show that the pathway is active here.
Class: Metabolism > Lipid metabolism

[Fatty acid biosynthesis, elongation (module M00083, complete in this genome)]
Step 1: Acetyl-[acyl-carrier protein] + Malonyl-[acyl-carrier protein] => Acetoacetyl-[acp]. Acetyl-[acyl-carrier protein] + Malonyl-[acyl-carrier protein] <=> Acetoacetyl-[acp] + CO2 + Acyl-carrier protein (R04355, EC 2.3.1.179, 2.3.1.86). Catalysed by fatty acid synthase subunit alpha, fungi type: NFIA_006480; 3-oxoacyl-[acyl-carrier-protein] synthase II: NFIA_082480.
Step 2: Acetoacetyl-[acp] <=> (3R)-3-Hydroxybutanoyl-[acyl-carrier protein]. (3R)-3-Hydroxybutanoyl-[acyl-carrier protein] + NADP+ <=> Acetoacetyl-[acp] + NADPH + H+ (R04533, EC 1.1.1.100, 2.3.1.86). Catalysed by 3-oxoacyl-[acyl-carrier protein] reductase: NFIA_011040, NFIA_026060, NFIA_041110, NFIA_066740, NFIA_092980; fatty acid synthase subunit alpha, fungi type: NFIA_006480.
Step 3: (3R)-3-Hydroxybutanoyl-[acyl-carrier protein] <=> But-2-enoyl-[acyl-carrier protein]. (3R)-3-Hydroxybutanoyl-[acyl-carrier protein] <=> But-2-enoyl-[acyl-carrier protein] + H2O (R04428, EC 2.3.1.86). Catalysed by fatty acid synthase subunit beta, fungi type: NFIA_006490.
Step 4: But-2-enoyl-[acyl-carrier protein] <=> Butyryl-[acp]. Butyryl-[acp] + NADP+ <=> But-2-enoyl-[acyl-carrier protein] + NADPH + H+ (R04430, EC 2.3.1.86, 1.3.1.-). Catalysed by fatty acid synthase subunit beta, fungi type: NFIA_006490; mitochondrial enoyl-[acyl-carrier protein] reductase / trans-2-enoyl-CoA reductase: NFIA_006420.
Step 5: Butyryl-[acp] + Malonyl-[acyl-carrier protein] => 3-Oxohexanoyl-[acp]. Butyryl-[acp] + Malonyl-[acyl-carrier protein] <=> 3-Oxohexanoyl-[acp] + CO2 + Acyl-carrier protein (R04952, EC 2.3.1.179, 2.3.1.86). Catalysed by fatty acid synthase subunit alpha, fungi type: NFIA_006480; 3-oxoacyl-[acyl-carrier-protein] synthase II: NFIA_082480.
Step 6: 3-Oxohexanoyl-[acp] <=> (3R)-3-Hydroxyhexanoyl-[acyl-carrier protein]. (3R)-3-Hydroxyhexanoyl-[acyl-carrier protein] + NADP+ <=> 3-Oxohexanoyl-[acp] + NADPH + H+ (R04953, EC 1.1.1.100, 2.3.1.86). Catalysed by 3-oxoacyl-[acyl-carrier protein] reductase: NFIA_011040, NFIA_026060, NFIA_041110, NFIA_066740, NFIA_092980; fatty acid synthase subunit alpha, fungi type: NFIA_006480.
Step 7: (3R)-3-Hydroxyhexanoyl-[acyl-carrier protein] <=> trans-Hex-2-enoyl-[acp]. (3R)-3-Hydroxyhexanoyl-[acyl-carrier protein] <=> trans-Hex-2-enoyl-[acp] + H2O (R04954, EC 2.3.1.86). Catalysed by fatty acid synthase subunit beta, fungi type: NFIA_006490.
Step 8: trans-Hex-2-enoyl-[acp] <=> Hexanoyl-[acp]. Hexanoyl-[acp] + NADP+ <=> trans-Hex-2-enoyl-[acp] + NADPH + H+ (R04956, EC 2.3.1.86, 1.3.1.-). Catalysed by fatty acid synthase subunit beta, fungi type: NFIA_006490; mitochondrial enoyl-[acyl-carrier protein] reductase / trans-2-enoyl-CoA reductase: NFIA_006420.
Step 9: Hexanoyl-[acp] + Malonyl-[acyl-carrier protein] => 3-Oxooctanoyl-[acp]. Hexanoyl-[acp] + Malonyl-[acyl-carrier protein] <=> 3-Oxooctanoyl-[acp] + CO2 + Acyl-carrier protein (R04957, EC 2.3.1.179, 2.3.1.86). Catalysed by fatty acid synthase subunit alpha, fungi type: NFIA_006480; 3-oxoacyl-[acyl-carrier-protein] synthase II: NFIA_082480.
Step 10: 3-Oxooctanoyl-[acp] <=> (3R)-3-Hydroxyoctanoyl-[acyl-carrier protein]. (3R)-3-Hydroxyoctanoyl-[acyl-carrier protein] + NADP+ <=> 3-Oxooctanoyl-[acp] + NADPH + H+ (R04536, EC 1.1.1.100, 2.3.1.86). Catalysed by 3-oxoacyl-[acyl-carrier protein] reductase: NFIA_011040, NFIA_026060, NFIA_041110, NFIA_066740, NFIA_092980; fatty acid synthase subunit alpha, fungi type: NFIA_006480.
Step 11: (3R)-3-Hydroxyoctanoyl-[acyl-carrier protein] <=> trans-Oct-2-enoyl-[acp]. (3R)-3-Hydroxyoctanoyl-[acyl-carrier protein] <=> trans-Oct-2-enoyl-[acp] + H2O (R04537, EC 2.3.1.86). Catalysed by fatty acid synthase subunit beta, fungi type: NFIA_006490.
Step 12: trans-Oct-2-enoyl-[acp] <=> Octanoyl-[acp]. Octanoyl-[acp] + NADP+ <=> trans-Oct-2-enoyl-[acp] + NADPH + H+ (R04959, EC 2.3.1.86, 1.3.1.-). Catalysed by fatty acid synthase subunit beta, fungi type: NFIA_006490; mitochondrial enoyl-[acyl-carrier protein] reductase / trans-2-enoyl-CoA reductase: NFIA_006420.
Step 13: Octanoyl-[acp] + Malonyl-[acyl-carrier protein] => 3-Oxodecanoyl-[acp]. Octanoyl-[acp] + Malonyl-[acyl-carrier protein] <=> 3-Oxodecanoyl-[acp] + CO2 + Acyl-carrier protein (R04960, EC 2.3.1.179, 2.3.1.86). Catalysed by fatty acid synthase subunit alpha, fungi type: NFIA_006480; 3-oxoacyl-[acyl-carrier-protein] synthase II: NFIA_082480.
Step 14: 3-Oxodecanoyl-[acp] <=> (3R)-3-Hydroxydecanoyl-[acyl-carrier protein]. (3R)-3-Hydroxydecanoyl-[acyl-carrier protein] + NADP+ <=> 3-Oxodecanoyl-[acp] + NADPH (R04534, EC 1.1.1.100, 2.3.1.86). Catalysed by 3-oxoacyl-[acyl-carrier protein] reductase: NFIA_011040, NFIA_026060, NFIA_041110, NFIA_066740, NFIA_092980; fatty acid synthase subunit alpha, fungi type: NFIA_006480.
Step 15: (3R)-3-Hydroxydecanoyl-[acyl-carrier protein] <=> trans-Dec-2-enoyl-[acp]. (3R)-3-Hydroxydecanoyl-[acyl-carrier protein] <=> trans-Dec-2-enoyl-[acp] + H2O (R04535, EC 2.3.1.86). Catalysed by fatty acid synthase subunit beta, fungi type: NFIA_006490.
Step 16: trans-Dec-2-enoyl-[acp] <=> Decanoyl-[acp]. Decanoyl-[acp] + NADP+ <=> trans-Dec-2-enoyl-[acp] + NADPH + H+ (R04962, EC 2.3.1.86, 1.3.1.-). Catalysed by fatty acid synthase subunit beta, fungi type: NFIA_006490; mitochondrial enoyl-[acyl-carrier protein] reductase / trans-2-enoyl-CoA reductase: NFIA_006420.
Step 17: Decanoyl-[acp] + Malonyl-[acyl-carrier protein] => 3-Oxododecanoyl-[acp]. Decanoyl-[acp] + Malonyl-[acyl-carrier protein] <=> 3-Oxododecanoyl-[acp] + CO2 + Acyl-carrier protein (R04963, EC 2.3.1.179, 2.3.1.86). Catalysed by fatty acid synthase subunit alpha, fungi type: NFIA_006480; 3-oxoacyl-[acyl-carrier-protein] synthase II: NFIA_082480.
Step 18: 3-Oxododecanoyl-[acp] <=> (3R)-3-Hydroxydodecanoyl-[acyl-carrier protein]. (3R)-3-Hydroxydodecanoyl-[acyl-carrier protein] + NADP+ <=> 3-Oxododecanoyl-[acp] + NADPH + H+ (R04964, EC 1.1.1.100, 2.3.1.86). Catalysed by 3-oxoacyl-[acyl-carrier protein] reductase: NFIA_011040, NFIA_026060, NFIA_041110, NFIA_066740, NFIA_092980; fatty acid synthase subunit alpha, fungi type: NFIA_006480.
Step 19: (3R)-3-Hydroxydodecanoyl-[acyl-carrier protein] <=> trans-Dodec-2-enoyl-[acp]. (3R)-3-Hydroxydodecanoyl-[acyl-carrier protein] <=> trans-Dodec-2-enoyl-[acp] + H2O (R04965, EC 2.3.1.86). Catalysed by fatty acid synthase subunit beta, fungi type: NFIA_006490.
Step 20: trans-Dodec-2-enoyl-[acp] <=> Dodecanoyl-[acyl-carrier protein]. Dodecanoyl-[acyl-carrier protein] + NADP+ <=> trans-Dodec-2-enoyl-[acp] + NADPH + H+ (R04725, EC 2.3.1.86, 1.3.1.-). Catalysed by fatty acid synthase subunit beta, fungi type: NFIA_006490; mitochondrial enoyl-[acyl-carrier protein] reductase / trans-2-enoyl-CoA reductase: NFIA_006420.
Step 21: Dodecanoyl-[acyl-carrier protein] + Malonyl-[acyl-carrier protein] => 3-Oxotetradecanoyl-[acp]. Dodecanoyl-[acyl-carrier protein] + Malonyl-[acyl-carrier protein] <=> 3-Oxotetradecanoyl-[acp] + CO2 + Acyl-carrier protein (R04726, EC 2.3.1.179, 2.3.1.86). Catalysed by fatty acid synthase subunit alpha, fungi type: NFIA_006480; 3-oxoacyl-[acyl-carrier-protein] synthase II: NFIA_082480.
Step 22: 3-Oxotetradecanoyl-[acp] <=> (3R)-3-Hydroxytetradecanoyl-[acyl-carrier protein]. (3R)-3-Hydroxytetradecanoyl-[acyl-carrier protein] + NADP+ <=> 3-Oxotetradecanoyl-[acp] + NADPH + H+ (R04566, EC 1.1.1.100, 2.3.1.86). Catalysed by 3-oxoacyl-[acyl-carrier protein] reductase: NFIA_011040, NFIA_026060, NFIA_041110, NFIA_066740, NFIA_092980; fatty acid synthase subunit alpha, fungi type: NFIA_006480.
Step 23: (3R)-3-Hydroxytetradecanoyl-[acyl-carrier protein] <=> trans-Tetradec-2-enoyl-[acp]. (3R)-3-Hydroxytetradecanoyl-[acyl-carrier protein] <=> trans-Tetradec-2-enoyl-[acp] + H2O (R04568, EC 2.3.1.86). Catalysed by fatty acid synthase subunit beta, fungi type: NFIA_006490.
Step 24: trans-Tetradec-2-enoyl-[acp] <=> Tetradecanoyl-[acp]. Tetradecanoyl-[acp] + NADP+ <=> trans-Tetradec-2-enoyl-[acp] + NADPH + H+ (R04967, EC 2.3.1.86, 1.3.1.-). Catalysed by fatty acid synthase subunit beta, fungi type: NFIA_006490; mitochondrial enoyl-[acyl-carrier protein] reductase / trans-2-enoyl-CoA reductase: NFIA_006420.
Step 25: Tetradecanoyl-[acp] + Malonyl-[acyl-carrier protein] => 3-Oxohexadecanoyl-[acp]. Tetradecanoyl-[acp] + Malonyl-[acyl-carrier protein] <=> 3-Oxohexadecanoyl-[acp] + CO2 + Acyl-carrier protein (R04968, EC 2.3.1.179, 2.3.1.86). Catalysed by fatty acid synthase subunit alpha, fungi type: NFIA_006480; 3-oxoacyl-[acyl-carrier-protein] synthase II: NFIA_082480.
Step 26: 3-Oxohexadecanoyl-[acp] <=> (3R)-3-Hydroxypalmitoyl-[acyl-carrier protein]. (3R)-3-Hydroxypalmitoyl-[acyl-carrier protein] + NADP+ <=> 3-Oxohexadecanoyl-[acp] + NADPH + H+ (R04543, EC 1.1.1.100, 2.3.1.86). Catalysed by 3-oxoacyl-[acyl-carrier protein] reductase: NFIA_011040, NFIA_026060, NFIA_041110, NFIA_066740, NFIA_092980; fatty acid synthase subunit alpha, fungi type: NFIA_006480.
Step 27: (3R)-3-Hydroxypalmitoyl-[acyl-carrier protein] <=> trans-Hexadec-2-enoyl-[acp]. (3R)-3-Hydroxypalmitoyl-[acyl-carrier protein] <=> trans-Hexadec-2-enoyl-[acp] + H2O (R04544, EC 2.3.1.86). Catalysed by fatty acid synthase subunit beta, fungi type: NFIA_006490.
Step 28: trans-Hexadec-2-enoyl-[acp] <=> Hexadecanoyl-[acp]. Hexadecanoyl-[acp] + NADP+ <=> trans-Hexadec-2-enoyl-[acp] + NADPH + H+ (R04970, EC 2.3.1.86, 1.3.1.-). Catalysed by fatty acid synthase subunit beta, fungi type: NFIA_006490; mitochondrial enoyl-[acyl-carrier protein] reductase / trans-2-enoyl-CoA reductase: NFIA_006420.

[Fatty acid biosynthesis, initiation (module M00082, complete in this genome)]
Step 1: Acetyl-CoA <=> Malonyl-CoA. ATP + Acetyl-CoA + HCO3- <=> ADP + Orthophosphate + Malonyl-CoA (R00742, EC 6.4.1.2). Catalysed by acetyl-CoA carboxylase / biotin carboxylase 1: NFIA_084280.
Step 2: Malonyl-CoA => Malonyl-[acyl-carrier protein]. Malonyl-CoA + Acyl-carrier protein <=> CoA + Malonyl-[acyl-carrier protein] (R01626, EC 2.3.1.39, 2.3.1.86). Catalysed by [acyl-carrier-protein] S-malonyltransferase: NFIA_110320; fatty acid synthase subunit beta, fungi type: NFIA_006490.
Step 3: From the substrate of step 1: Acetyl-CoA => Acetyl-[acyl-carrier protein]. Acetyl-CoA + Acyl-carrier protein <=> CoA + Acetyl-[acyl-carrier protein] (R01624, EC 2.3.1.86). Catalysed by fatty acid synthase subunit beta, fungi type: NFIA_006490.
Step 4: Acetyl-[acyl-carrier protein] + Malonyl-[acyl-carrier protein] => Acetoacetyl-[acp]. Reaction R04355 (NFIA_006480, NFIA_082480), as in step 1 of module M00083.

[Further reactions]
- Hexadecanoic acid => Palmitoyl-CoA. ATP + Hexadecanoic acid + CoA <=> AMP + Palmitoyl-CoA + Diphosphate (R01280, EC 6.2.1.3). Catalysed by long-chain-fatty-acid---CoA ligase: NFIA_037820, NFIA_085350.
- Acyl-[acyl-carrier protein] + Malonyl-[acyl-carrier protein] => 3-Oxoacyl-[acyl-carrier protein]. Acyl-[acyl-carrier protein] + Malonyl-[acyl-carrier protein] <=> 3-Oxoacyl-[acyl-carrier protein] + CO2 + Acyl-carrier protein (R02768, EC 2.3.1.179). Catalysed by 3-oxoacyl-[acyl-carrier-protein] synthase II: NFIA_082480.
- 3-Oxoacyl-[acyl-carrier protein] <=> (3R)-3-Hydroxyacyl-[acyl-carrier protein]. (3R)-3-Hydroxyacyl-[acyl-carrier protein] + NADP+ <=> 3-Oxoacyl-[acyl-carrier protein] + NADPH + H+ (R02767, EC 1.1.1.100). Catalysed by 3-oxoacyl-[acyl-carrier protein] reductase: NFIA_011040, NFIA_026060, NFIA_041110, NFIA_066740, NFIA_092980.
- trans-2,3-Dehydroacyl-[acyl-carrier protein] <=> Acyl-[acyl-carrier protein]. Acyl-[acyl-carrier protein] + NADP+ <=> trans-2,3-Dehydroacyl-[acyl-carrier protein] + NADPH + H+ (R01404, EC 1.3.1.-). Catalysed by fatty acid synthase subunit beta, fungi type: NFIA_006490; mitochondrial enoyl-[acyl-carrier protein] reductase / trans-2-enoyl-CoA reductase: NFIA_006420.
- Hexadecanoyl-[acp] + Malonyl-[acyl-carrier protein] => 3-Oxostearoyl-[acp]. Hexadecanoyl-[acp] + Malonyl-[acyl-carrier protein] <=> 3-Oxostearoyl-[acp] + Acyl-carrier protein + CO2 (R07762, EC 2.3.1.179). Catalysed by 3-oxoacyl-[acyl-carrier-protein] synthase II: NFIA_082480.
- 3-Oxostearoyl-[acp] <=> (3R)-3-Hydroxyoctadecanoyl-[acyl-carrier protein]. 3-Oxostearoyl-[acp] + NADPH + H+ <=> (3R)-3-Hydroxyoctadecanoyl-[acyl-carrier protein] + NADP+ (R07763, EC 1.1.1.100). Catalysed by 3-oxoacyl-[acyl-carrier protein] reductase: NFIA_011040, NFIA_026060, NFIA_041110, NFIA_066740, NFIA_092980.
- Hexadecanoyl-[acp] => Palmitoyl-CoA. Hexadecanoyl-[acp] + CoA <=> Palmitoyl-CoA + Acyl-carrier protein (R10700, EC 2.3.1.86). Catalysed by fatty acid synthase subunit beta, fungi type: NFIA_006490.
- Long-chain fatty acid => Long-chain acyl-CoA. ATP + Long-chain fatty acid + CoA <=> AMP + Diphosphate + Long-chain acyl-CoA (R00390, EC 6.2.1.3). Catalysed by long-chain-fatty-acid---CoA ligase: NFIA_037820, NFIA_085350.
- Malonyl-CoA + Acetyl-CoA => Long-chain acyl-CoA. Acetyl-CoA + n Malonyl-CoA + 2n NADPH + 4n H+ <=> Long-chain acyl-CoA + n CoA + n CO2 + 2n NADP+ + n H2O (R05190, EC 2.3.1.86). Catalysed by fatty acid synthase subunit alpha, fungi type: NFIA_006480; fatty acid synthase subunit beta, fungi type: NFIA_006490.
- Malonate => Malonyl-CoA. ATP + Malonate + CoA <=> AMP + Diphosphate + Malonyl-CoA (R12300, EC 6.2.1.76, 6.2.1.-). Catalysed by malonyl-CoA/methylmalonyl-CoA synthetase: NFIA_044280.

[Other genes on the map]
- NFIA_018070: acyl carrier protein, putative [K03955]

[Modules complete in this genome]
- beta-Oxidation, acyl-CoA synthesis (M00086)
- Fatty acid biosynthesis, initiation (M00082)
- Fatty acid biosynthesis, elongation (M00083)
